Porphyrin metabolism - Ooceraea biroi (clonal raider ant)
KEGG pathway obo00860
Organism: Ooceraea biroi (clonal raider ant) (Eukaryotes > Animals > Insects > Hymenoptera)
Projected from a reference pathway through KEGG orthologs, so not all of it need apply to this organism.
Class: Metabolism > Metabolism of cofactors and vitamins

[Heme biosynthesis, animals and fungi, glycine => heme (module M00868, complete in this genome)]
Step 1: Glycine => 5-Aminolevulinate. Succinyl-CoA + Glycine <=> 5-Aminolevulinate + CoA + CO2 (R00830, EC 2.3.1.37). Catalysed by 5-aminolevulinate synthase: Alas (105276802).
Step 2: 5-Aminolevulinate => Porphobilinogen. 2 5-Aminolevulinate <=> Porphobilinogen + 2 H2O (R00036, EC 4.2.1.24). Catalysed by porphobilinogen synthase: Pbgs (105287464).
Step 3: Porphobilinogen => Hydroxymethylbilane. 4 Porphobilinogen + H2O <=> Hydroxymethylbilane + 4 Ammonia (R00084, EC 2.5.1.61). Catalysed by hydroxymethylbilane synthase: l(3)02640 (105283546).
Step 4: Hydroxymethylbilane => Uroporphyrinogen III. Hydroxymethylbilane <=> Uroporphyrinogen III + H2O (R03165, EC 4.2.1.75). Catalysed by uroporphyrinogen-III synthase: Uros1 (105283552).
Step 5: Uroporphyrinogen III => Coproporphyrinogen III. Uroporphyrinogen III <=> Coproporphyrinogen III + 4 CO2 (R03197, EC 4.1.1.37). Catalysed by uroporphyrinogen decarboxylase: Urod (105280705).
Step 6: Coproporphyrinogen III => Protoporphyrinogen IX. Coproporphyrinogen III + Oxygen <=> Protoporphyrinogen IX + 2 CO2 + 2 H2O (R03220, EC 1.3.3.3). Catalysed by coproporphyrinogen III oxidase: Coprox (105277699).
Step 7: Protoporphyrinogen IX => Protoporphyrin. Protoporphyrinogen IX + 3 Oxygen <=> Protoporphyrin + 3 Hydrogen peroxide (R03222, EC 1.3.3.4). Catalysed by protoporphyrinogen/coproporphyrinogen III oxidase: Ppox (105280373).
Step 8: Protoporphyrin => Heme. Protoporphyrin + Fe2+ <=> Heme + 2 H+ (R00310, EC 4.98.1.1). Catalysed by protoporphyrin/coproporphyrin ferrochelatase: FeCH (105281726).

[Heme biosynthesis, bacteria, glutamyl-tRNA => coproporphyrin III => heme (module M00926, partly present)]
Step 1: L-Glutamyl-tRNA(Glu) => (S)-4-Amino-5-oxopentanoate. Reaction R04109. No gene is listed for this step.
Step 2: (S)-4-Amino-5-oxopentanoate => 5-Aminolevulinate. Reaction R02272. No gene is listed for this step.
Step 3: 5-Aminolevulinate => Porphobilinogen. Reaction R00036 (Pbgs), as in step 2 of module M00868.
Step 4: Porphobilinogen => Hydroxymethylbilane. Reaction R00084 (l(3)02640), as in step 3 of module M00868.
Step 5: Hydroxymethylbilane => Uroporphyrinogen III. Reaction R03165 (Uros1), as in step 4 of module M00868.
Step 6: Uroporphyrinogen III => Coproporphyrinogen III. Reaction R03197 (Urod), as in step 5 of module M00868.
Step 7: Coproporphyrinogen III => Coproporphyrin III. Coproporphyrinogen III + 3 Oxygen <=> Coproporphyrin III + 3 Hydrogen peroxide (R04178, EC 1.3.3.15). Catalysed by protoporphyrinogen/coproporphyrinogen III oxidase: Ppox.
Step 8: Coproporphyrin III => Fe-coproporphyrin III. Fe-coproporphyrin III + 2 H+ <=> Coproporphyrin III + Fe2+ (R11329, EC 4.99.1.9). Catalysed by protoporphyrin/coproporphyrin ferrochelatase: FeCH.
Step 9: Fe-coproporphyrin III => Heme. Reaction R11522. No gene is listed for this step.

[Further reactions]
- L-Glutamate => L-Glutamyl-tRNA(Glu). tRNA(Glu) + L-Glutamate + ATP <=> L-Glutamyl-tRNA(Glu) + Diphosphate + AMP (R05578, EC 6.1.1.17). Catalysed by glutamyl-tRNA synthetase: GluRS-m (105278762); bifunctional glutamyl/prolyl-tRNA synthetase: GluProRS (105276134).
- Cob(II)yrinate a,c diamide => Adenosyl cobyrinate a,c diamide. 2 ATP + 2 Cob(II)yrinate a,c diamide + [Reduced NADPH---hemoprotein reductase] <=> 2 Triphosphate + 2 Adenosyl cobyrinate a,c diamide + [Oxidized NADPH---hemoprotein reductase] (R12184, EC 2.5.1.17). Catalysed by cob(I)alamin adenosyltransferase: 105286452.
- Cob(I)yrinate a,c diamide => Adenosyl cobyrinate a,c diamide. Cob(I)yrinate a,c diamide + ATP <=> Adenosyl cobyrinate a,c diamide + Triphosphate (R05220, EC 2.5.1.17). Catalysed by cob(I)alamin adenosyltransferase: 105286452.
- Uroporphyrinogen I => Coproporphyrinogen I. Uroporphyrinogen I <=> Coproporphyrinogen I + 4 CO2 (R04972, EC 4.1.1.37). Catalysed by uroporphyrinogen decarboxylase: Urod.
- Heme <=> Biliverdin + Fe2+. Heme + 3 [Reduced NADPH---hemoprotein reductase] + 3 Oxygen <=> Biliverdin + CO + Fe2+ + 3 [Oxidized NADPH---hemoprotein reductase] + 3 H2O (R00311, EC 1.14.14.18). Catalysed by heme oxygenase 2: Ho (105281038).
- Fe2+ => Fe3+. Oxygen + 4 Fe2+ + 4 H+ <=> 4 Fe3+ + 2 H2O (R00078, EC 1.16.3.1). Catalysed by ferritin heavy chain: Fer3HCH (105283593), Fer1HCH (105286219); frataxin: fh (105281188).
- Biliverdin => Bilirubin. Bilirubin + NAD+ <=> Biliverdin + NADH + H+ (R02391, EC 1.3.1.24). Catalysed by biliverdin reductase / flavin reductase: 105281931.
- Bilirubin => Bilirubin beta-diglucuronide. 2 UDP-glucuronate + Bilirubin <=> 2 UDP + Bilirubin beta-diglucuronide (R02389, EC 2.4.1.17). Catalysed by glucuronosyltransferase: 105274871, 105274874, 105274876, 105274879, 105274881, 105274884, 105275001, 105275002, 105275407, 105275414, 105276809, 105276958, 105276962, 105277417, 105277962, 105277963, 105278550, 105280234, 105282451, 105283501, 105283779, 105284406, 105285273, 105286997, 105287631, 113561492, 113561599, 113561846, 113563668.
- Bilirubin beta-diglucuronide => D-Urobilinogen. Bilirubin beta-diglucuronide + 2 H2O + 3 Reduced acceptor <=> D-Urobilinogen + 2 D-Glucuronate + 3 Acceptor (R04979, EC 3.2.1.31). Catalysed by beta-glucuronidase: 105283755.
- Biliverdin => Bilirubin. Bilirubin + NADP+ <=> Biliverdin + NADPH + H+ (R02393, EC 1.3.1.24). Catalysed by biliverdin reductase / flavin reductase: 105281931.
- Heme => Cytochrome c. Cytochrome c <=> Apocytochrome c + Heme (R02480, EC 4.4.1.17). Catalysed by cytochrome c heme-lyase: Cchl (105280589).
- Heme => Heme O. Heme + H2O + trans,trans-Farnesyl diphosphate <=> Heme O + Diphosphate (R07411, EC 2.5.1.141). Catalysed by heme o synthase: Cox10 (105274662).
- Cob(I)alamin => Cobamide coenzyme. ATP + Cob(I)alamin <=> Triphosphate + Cobamide coenzyme (R01492, EC 2.5.1.17). Catalysed by cob(I)alamin adenosyltransferase: 105286452.
- Cobinamide => Adenosyl cobinamide. ATP + Cobinamide <=> Triphosphate + Adenosyl cobinamide (R07268, EC 2.5.1.17). Catalysed by cob(I)alamin adenosyltransferase: 105286452.

[Modules complete in this genome]
- Heme biosynthesis, animals and fungi, glycine => heme (M00868)
